L-lysine biosynthesis via DAP pathway in Leptospira saintgironsiae

Class: Amino-acid biosynthesis. Proteins placed by automatic annotation (unreviewed entries).

Sub-pathway: (S)-tetrahydrodipicolinate from L-aspartate
Step 1 of 4: aspartate kinase (EC 2.7.2.4). Genes: CH362_15020 (A0A2M9Y965)
  L-aspartate + ATP = 4-phospho-L-aspartate + ADP [RHEA:23776]
Step 3 of 4: 4-hydroxy-tetrahydrodipicolinate synthase (EC 4.3.3.7). Genes: dapA (CH362_05570, A0A2M9YE09)
  L-aspartate 4-semialdehyde + pyruvate = (2S,4S)-4-hydroxy-2,3,4,5-tetrahydrodipicolinate + H2O + H(+) [RHEA:34171]
Step 4 of 4: 4-hydroxy-tetrahydrodipicolinate reductase (EC 1.17.1.8). Genes: dapB (CH362_05575, A0A2M9YEE6)
  (S)-2,3,4,5-tetrahydrodipicolinate + NAD(+) + H2O = (2S,4S)-4-hydroxy-2,3,4,5-tetrahydrodipicolinate + NADH + H(+) [RHEA:35323]
  (S)-2,3,4,5-tetrahydrodipicolinate + NADP(+) + H2O = (2S,4S)-4-hydroxy-2,3,4,5-tetrahydrodipicolinate + NADPH + H(+) [RHEA:35331]

Sub-pathway: LL-2,6-diaminopimelate from (S)-tetrahydrodipicolinate (aminotransferase route)
Step 1 of 1: LL-diaminopimelate aminotransferase (EC 2.6.1.83). Genes: dapL (CH362_05285, A0A2M9YDV8)
  (2S,6S)-2,6-diaminopimelate + 2-oxoglutarate = (S)-2,3,4,5-tetrahydrodipicolinate + L-glutamate + H2O + H(+) [RHEA:23988]

Sub-pathway: DL-2,6-diaminopimelate from LL-2,6-diaminopimelate
Step 1 of 1: diaminopimelate epimerase (EC 5.1.1.7). Genes: dapF (CH362_01570, A0A2M9YG33)
  (2S,6S)-2,6-diaminopimelate = meso-2,6-diaminopimelate [RHEA:15393]

Not placed at a step:
Other members. Genes: asd (CH362_12465, A0A2M9YAJ3)
